A KEGG organism pathway
Organism: Perognathus longimembris pacificus (Pacific pocket mouse) (Eukaryotes > Animals > Mammals > Rodents)
Genes are placed on KEGG's reference pathway by orthology. The organism may not use every step.

Interactions and regulation (reference wiring, genes placed by orthology)
Key: -> activation, -| inhibition, => induced expression, =| repressed expression, --- binding, -+- dissociation, ..> indirect effect, -/- lost interaction, ... state change.
Tlr1 --- Tlr2
Tlr2 -> Rac1/125343037 [RAC1]; the complex of Myd88/125345116 [MYD88] + Tollip + Tirap
Rac1/125343037 [RAC1] -> Pik3cb group (Pik3cb, Pik3ca, Pik3cd, Pik3r2, Pik3r3, Pik3r1)
Pik3cb group -> Akt2 group (Akt2, Akt3, Akt1, 125363440 [AKT]) (indirect effect)
Akt2 group -> Nfkb1/Rela (indirect effect)
Nfkb1/Rela => Tnf; Il1b; Il12a/Il12b; Cxcl8; Ccl5; Ccl4
Ly96 --- Tlr4
Tlr4 -> Myd88/125345116 [MYD88]; Ticam2
Ticam2 -> Ticam1
Ticam1 -> Traf3; the complex of Traf6 + Ripk1
the complex of Traf6 + Ripk1 -> Map3k7
Map3k7 -> Ikbkb; Map2k3/Map2k6; Map2k4/Map2k7 (phosphorylation)
Ikbkb phosphorylates Nfkbia
Nfkbia -| Nfkb1/Rela
Map2k4/Map2k7 phosphorylates Mapk9/Mapk8/Mapk10
Mapk9/Mapk8/Mapk10 phosphorylates Fos/Jun
Fos/Jun => Tnf; Il1b; Il12a/Il12b; Cxcl8; Ccl5; Ccl4
Map2k3/Map2k6 phosphorylates Mapk13 group (Mapk13, Mapk14, Mapk11, Mapk12)
Mapk13 group -> Fos/Jun
Traf3 -> the complex of Tbk1 + Ikbke
the complex of Tbk1 + Ikbke -> Irf7; Irf3 (phosphorylation)
Irf7 => 125352688 [IFNA] group (125352688 [IFNA], 125352696 [IFNA], 125352709 [IFNA], 125355685 [IFNA], 125355696 [IFNA], 125355728 [IFNA], 125355740 [IFNA], 125355751 [IFNA]); Ifnb1
Irf3 => Cd40; Cd80; Cd86; Ifnb1; Cxcl11; Cxcl9
Myd88/125345116 [MYD88] -> the complex of Irak1 + Irak4; Fadd
Fadd -> Casp8
the complex of Irak1 + Irak4 -> Traf6
Traf6 -> Map3k7; Irf5
Irf5 => Tnf; Il1b; Il12a/Il12b; Cxcl8; Ccl5; 125352688 [IFNA] group; Ifnb1
Irf5 is linked to Ccl4 (relation type not given)
Tlr6 --- Tlr2
Cd14 -> Tlr4
the complex of Myd88/125345116 [MYD88] + Tirap -> Traf6
Tab1 --- Tab2; Map3k7
the complex of Ikbkb + Chuk + Ikbkg -> Nfkb1
Tlr5 -> Myd88/125345116 [MYD88]
Ripk1 -| Traf6
Map3k8 -| Nfkb1
Map3k8 phosphorylates Map2k1/Map2k2
Map2k1/Map2k2 phosphorylates Mapk3/Mapk1
Mapk3/Mapk1 -> Fos/Jun
125342384 [TLR9] -> Myd88/125345116 [MYD88]
Myd88/125345116 [MYD88] -> Irak1
Tlr3 -> Ticam1
Tlr7/Tlr8 --- Myd88/125345116 [MYD88]
Irak4 --- Traf6
Irak4 -> Irak1 (phosphorylation)
Irak1 -> Irf7 (phosphorylation)
Traf6 -> Irf7 (phosphorylation)
Spp1 -> Irf7
Chuk phosphorylates Irf7
125352688 [IFNA] group -> Ifnar1/Ifnar2
Ifnar1/Ifnar2 -> Jak1; Tyk2
Tyk2 -> the complex of Irf9 + Stat2 + Stat1
the complex of Irf9 + Stat2 + Stat1 => Cxcl11
Jak1 -> the complex of Irf9 + Stat2 + Stat1
Ifnb1 -> Ifnar1/Ifnar2
Stat1 => Cxcl9

Genes
Pik3cb (125342393): phosphatidylinositol 4,5-bisphosphate 3-kinase catalytic subunit beta isoform [K00922; EC 2.7.1.153]
Pik3ca (125351954): phosphatidylinositol 4,5-bisphosphate 3-kinase catalytic subunit alpha isoform [K00922; EC 2.7.1.153]
Pik3cd (125354550): LOW QUALITY PROTEIN: phosphatidylinositol 4,5-bisphosphate 3-kinase catalytic subunit delta isoform [K00922; EC 2.7.1.153]
Ctsk (125360056): cathepsin K isoform X1 [K01371; EC 3.4.22.38]
Fadd (125361339): FAS-associated death domain protein [K02373]
Nfkb1 (125341680): nuclear factor NF-kappa-B p105 subunit isoform X1 [K02580]
Pik3r2 (125348916): phosphatidylinositol 3-kinase regulatory subunit beta [K02649]
Pik3r3 (125355095): phosphatidylinositol 3-kinase regulatory subunit gamma [K02649]
Pik3r1 (125367817): phosphatidylinositol 3-kinase regulatory subunit alpha isoform X1 [K02649]
Ripk1 (125353067): receptor-interacting serine/threonine-protein kinase 1 isoform X1 [K02861; EC 2.7.11.1]
Tnf (125352808): tumor necrosis factor [K03156]
Cd40 (125353853): tumor necrosis factor receptor superfamily member 5 [K03160]
Traf3 (125363299): TNF receptor-associated factor 3 [K03174]
Traf6 (125361532): TNF receptor-associated factor 6 [K03175; EC 2.3.2.27]
Map2k1 (125340362): dual specificity mitogen-activated protein kinase kinase 1 [K04368; EC 2.7.12.2]
Map2k2 (125348606): dual specificity mitogen-activated protein kinase kinase 2 [K04369; EC 2.7.12.2]
Mapk3 (125340801): mitogen-activated protein kinase 3 [K04371; EC 2.7.11.24]
Mapk1 (125349325): mitogen-activated protein kinase 1 [K04371; EC 2.7.11.24]
Fos (125363230): protein c-Fos [K04379]
Cd14 (125340095): monocyte differentiation antigen CD14 [K04391]
125343037: LOW QUALITY PROTEIN: ras-related C3 botulinum toxin substrate 1-like [K04392]
Rac1 (125366701): ras-related C3 botulinum toxin substrate 1 isoform X1 [K04392]
Casp8 (125350403): caspase-8 [K04398; EC 3.4.22.61]
Tab1 (125358195): TGF-beta-activated kinase 1 and MAP3K7-binding protein 1 [K04403]
Tab2 (125357392): TGF-beta-activated kinase 1 and MAP3K7-binding protein 2 [K04404]
Map3k8 (125367139): mitogen-activated protein kinase kinase kinase 8 [K04415; EC 2.7.11.25]
Map3k7 (125357128): mitogen-activated protein kinase kinase kinase 7 isoform X1 [K04427; EC 2.7.11.25]
Map2k4 (125366471): dual specificity mitogen-activated protein kinase kinase 4 isoform X1 [K04430; EC 2.7.12.2]
Map2k7 (125348683): dual specificity mitogen-activated protein kinase kinase 7 isoform X1 [K04431; EC 2.7.12.2]
Map2k3 (125366093): dual specificity mitogen-activated protein kinase kinase 3 [K04432; EC 2.7.12.2]
Map2k6 (125365364): dual specificity mitogen-activated protein kinase kinase 6 isoform X1 [K04433; EC 2.7.12.2]
Mapk9 (125341845): mitogen-activated protein kinase 9 isoform X1 [K04440; EC 2.7.11.24]
Mapk8 (125346549): mitogen-activated protein kinase 8 isoform X1 [K04440; EC 2.7.11.24]
Mapk10 (125364712): mitogen-activated protein kinase 10 isoform X1 [K04440; EC 2.7.11.24]
Mapk13 (125352181): mitogen-activated protein kinase 13 [K04441; EC 2.7.11.24]
Mapk14 (125352654): mitogen-activated protein kinase 14 isoform X1 [K04441; EC 2.7.11.24]
Mapk11 (125356681): LOW QUALITY PROTEIN: mitogen-activated protein kinase 11 [K04441; EC 2.7.11.24]
Mapk12 (125357039): mitogen-activated protein kinase 12 isoform X1 [K04441; EC 2.7.11.24]
Jun (125355221): transcription factor Jun [K04448]
Akt2 (125338979): RAC-beta serine/threonine-protein kinase [K04456; EC 2.7.11.1]
Akt3 (125359645): RAC-gamma serine/threonine-protein kinase isoform X1 [K04456; EC 2.7.11.1]
125363440: RAC serine/threonine-protein kinase [K04456; EC 2.7.11.1]
Akt1 (125363452): RAC-alpha serine/threonine-protein kinase [K04456; EC 2.7.11.1]
Chuk (125346167): inhibitor of nuclear factor kappa-B kinase subunit alpha isoform X1 [K04467; EC 2.7.11.10]
Il1b (125356827): interleukin-1 beta [K04519]
Irf9 (125363490): interferon regulatory factor 9 [K04693]
Myd88 (125342411): myeloid differentiation primary response protein MyD88 [K04729]
125345116: myeloid differentiation primary response protein MyD88 [K04729]
Irak1 (125343817): interleukin-1 receptor-associated kinase 1 [K04730; EC 2.7.11.1]
Irak4 (125365792): interleukin-1 receptor-associated kinase 4 [K04733; EC 2.7.11.1]
Nfkbia (125363243): NF-kappa-B inhibitor alpha [K04734]
Rela (125361933): transcription factor p65 isoform X1 [K04735]
Ifnar1 (125351500): interferon alpha/beta receptor 1 [K05130]
Ifnar2 (125351502): interferon alpha/beta receptor 2 [K05131]
Tlr1 (125364446): toll-like receptor 1 [K05398]
125352369: lipopolysaccharide-binding protein-like [K05399]
Lbp (125353471): lipopolysaccharide-binding protein [K05399]
Ly96 (125360849): lymphocyte antigen 96 [K05400]
Tlr3 (125339466): toll-like receptor 3 isoform X1 [K05401]
Tollip (125361370): toll-interacting protein [K05402]
Tirap (125349499): toll-interleukin 1 receptor (TIR) domain-containing adaptor protein [K05403]
Tlr7 (125343440): toll-like receptor 7 [K05404]
Il12a (125351136): interleukin-12 subunit alpha [K05406]
Ticam2 (125342131): TRIF-related adaptor molecule [K05409]
Tbk1 (125361735): TANK-binding kinase 1 [K05410; EC 2.7.11.10]
Irf3 (125338811): interferon regulatory factor 3 [K05411]
Cd80 (125351083): T-lymphocyte activation antigen CD80 [K05412]
Cd86 (125351090): T-lymphocyte activation antigen CD86 [K05413]
125352688: interferon alpha [K05414]
125352696: interferon alpha [K05414]
125352709: interferon alpha [K05414]
125355685: interferon alpha [K05414]
125355696: interferon alpha [K05414]
125355728: interferon alpha [K05414]
125355740: interferon alpha [K05414]
125355751: interferon alpha [K05414]
Ifnb1 (125352673): interferon beta [K05415]
Cxcl9 (125364891): C-X-C motif chemokine 9 [K05416]
Il12b (125342078): interleukin-12 subunit beta [K05425]
Ticam1 (125347643): toll-like receptor adapter molecule 1 [K05842]
Spp1 (125364494): osteopontin [K06250]
Ikbkb (125339226): inhibitor of nuclear factor kappa-B kinase subunit beta [K07209; EC 2.7.11.10]
Ikbkg (125343265): NF-kappa-B essential modulator isoform X1 [K07210]
Ikbke (125359552): inhibitor of nuclear factor kappa-B kinase subunit epsilon [K07211; EC 2.7.11.10]
Irf5 (125347117): interferon regulatory factor 5 [K09446]
Irf7 (125361218): interferon regulatory factor 7 isoform X1 [K09447]
Cxcl8 (125365001): interleukin-8 [K10030]
Tlr2 (125341577): toll-like receptor 2 [K10159]
Tlr4 (125347394): toll-like receptor 4 [K10160]
125342384: toll-like receptor 9 isoform X1 [K10161]
Tlr5 (125359725): toll-like receptor 5 [K10168]
Tlr6 (125364771): toll-like receptor 6 [K10169]
Tlr8 (125343891): toll-like receptor 8 [K10170]
Jak1 (125355256): tyrosine-protein kinase JAK1 [K11217; EC 2.7.10.2]
Tyk2 (125348719): non-receptor tyrosine-protein kinase TYK2 isoform X1 [K11219; EC 2.7.10.2]
Stat1 (125350458): signal transducer and activator of transcription 1-alpha/beta [K11220]
Stat2 (125362786): signal transducer and activator of transcription 2 isoform X1 [K11221]
Ccl5 (125365906): C-C motif chemokine 5 [K12499]
Cxcl11 (125364781): C-X-C motif chemokine 11 [K12672]
Ccl4 (125365599): C-C motif chemokine 4 [K12964]

This pathway is Toll-like receptor signaling pathway - Perognathus longimembris pacificus (Pacific pocket mouse).
KEGG pathway plop04620
Class: Organismal Systems > Immune system
